# CRIPTO
Organism: Homo sapiens
Evidence: text mining, prediction, high-throughput screens or automatic expansion of pathway diagrams; not curated as such by hand
Identifier: P13385
Protein name: Protein Cripto

Text-mined or predicted regulation:
TBXT (T-box transcription factor T) induces transcription of CRIPTO [ExTRI; PMID 17068183]
Transcription factors without a cited paper, each regulates transcription of CRIPTO: CEBPA, CTCF, EGR1, ESR1, FOXA1, FOXP1, GATA3, TFAP2C [PAZAR, DoRothEA confidence D]; SMAD4 [ReMap, DoRothEA confidence D]; STAT1 [JASPAR, PAZAR, DoRothEA confidence C]; TP53 [HOCOMOCO, JASPAR, PAZAR, DoRothEA confidence C]